# Protein biosynthesis > ribosome biogenesis > large ribosomal subunit (LSU) > LSU processome > pre-60S ribosomal subunit nuclear export > NOC export complexes > component NOC3

Organism: Setaria viridis
Source: MapMan bin assignment (PLAZA 5.0)

Genes assigned to this bin (1):
- LOC117837107 (nucleolar complex-associated protein 3)

Identifier: 17.1.2.2.2.1.3
Parent bin: Protein biosynthesis > ribosome biogenesis > large ribosomal subunit (LSU) > LSU processome > pre-60S ribosomal subunit nuclear export > NOC export complexes
